Pathway: Cysteine and methionine metabolism - Pseudoalteromonas espejiana
KEGG pathway pea00270
Organism: Pseudoalteromonas espejiana (Prokaryotes > Bacteria > other Gammaproteobacteria > Pseudoalteromonas)
Derived from the reference map by orthology, which does not show that the pathway is active here.
Class: Metabolism > Amino acid metabolism

Methionine biosynthesis, aspartate => homoserine => methionine (module M00017, complete in this genome):
1) L-Aspartate => 4-Phospho-L-aspartate. ATP + L-Aspartate <=> ADP + 4-Phospho-L-aspartate (R00480, EC 2.7.2.4). Catalysed by aspartate kinase: lysC (PESP_a0728), lysC (PESP_a2338); bifunctional aspartokinase / homoserine dehydrogenase 1: thrA (PESP_a0869); bifunctional aspartokinase / homoserine dehydrogenase 2: metL (PESP_a0367).
2) 4-Phospho-L-aspartate => L-Aspartate 4-semialdehyde. L-Aspartate 4-semialdehyde + Orthophosphate + NADP+ <=> 4-Phospho-L-aspartate + NADPH + H+ (R02291, EC 1.2.1.11). Catalysed by aspartate-semialdehyde dehydrogenase: asd (PESP_a2707), asd (PESP_b0825).
3) L-Aspartate 4-semialdehyde <=> L-Homoserine. L-Homoserine + NAD+ <=> L-Aspartate 4-semialdehyde + NADH + H+ (R01773, EC 1.1.1.3). Catalysed by bifunctional aspartokinase / homoserine dehydrogenase 1: thrA; bifunctional aspartokinase / homoserine dehydrogenase 2: metL. Alternatively: L-Homoserine + NADP+ <=> L-Aspartate 4-semialdehyde + NADPH + H+ (R01775, EC 1.1.1.3). Catalysed by bifunctional aspartokinase / homoserine dehydrogenase 1: thrA; bifunctional aspartokinase / homoserine dehydrogenase 2: metL.
4) L-Homoserine <=> O-Succinyl-L-homoserine. Succinyl-CoA + L-Homoserine <=> CoA + O-Succinyl-L-homoserine (R01777, EC 2.3.1.46). Catalysed by homoserine O-succinyltransferase/O-acetyltransferase: metA (PESP_a1074).
5) O-Succinyl-L-homoserine => L-Cystathionine. O-Succinyl-L-homoserine + L-Cysteine <=> L-Cystathionine + Succinate (R03260, EC 2.5.1.48). Catalysed by cystathionine gamma-synthase: metB (PESP_a0366).
6) From the product of step 3: L-Homoserine => O-Phospho-L-homoserine. ATP + L-Homoserine <=> ADP + O-Phospho-L-homoserine (R01771, EC 2.7.1.39). Catalysed by homoserine kinase: thrB1 (PESP_a0870).
7) O-Phospho-L-homoserine => L-Cystathionine. Reaction R13363. No gene is listed for this step.
8) L-Cystathionine => L-Homocysteine. L-Cystathionine + H2O <=> L-Homocysteine + Ammonia + Pyruvate (R01286, EC 4.4.1.13). Catalysed by cysteine-S-conjugate beta-lyase: metC (PESP_a1442).
9) L-Homocysteine => L-Methionine. 5-Methyltetrahydrofolate + L-Homocysteine <=> Tetrahydrofolate + L-Methionine (R00946, EC 2.1.1.13). Catalysed by 5-methyltetrahydrofolate--homocysteine methyltransferase: PESP_a1076, metH (PESP_a1078). Alternatively: 5-Methyltetrahydropteroyltri-L-glutamate + L-Homocysteine <=> Tetrahydropteroyltri-L-glutamate + L-Methionine (R04405, EC 2.1.1.14). Catalysed by 5-methyltetrahydropteroyltriglutamate--homocysteine methyltransferase: metE (PESP_a1893).

Cysteine biosynthesis, serine => cysteine (module M00021, complete in this genome):
1) L-Serine <=> O-Acetyl-L-serine. L-Serine + Acetyl-CoA <=> O-Acetyl-L-serine + CoA (R00586, EC 2.3.1.30). Catalysed by serine O-acetyltransferase: cysE (PESP_a3060).
2) O-Acetyl-L-serine + Hydrogen sulfide => L-Cysteine. O-Acetyl-L-serine + Hydrogen sulfide <=> L-Cysteine + Acetate (R00897, EC 2.5.1.47). Catalysed by cysteine synthase: cysK (PESP_a1451).

Methionine salvage pathway (module M00034, partly present):
1) L-Methionine => S-Adenosyl-L-methionine. Orthophosphate + Diphosphate + S-Adenosyl-L-methionine <=> ATP + L-Methionine + H2O (R00177, EC 2.5.1.6). Catalysed by S-adenosylmethionine synthetase: metK (PESP_a3026).
2) S-Adenosyl-L-methionine => S-Adenosylmethioninamine. S-Adenosyl-L-methionine + H+ <=> S-Adenosylmethioninamine + CO2 (R00178, EC 4.1.1.50). Catalysed by S-adenosylmethionine decarboxylase: speD (PESP_a0278).
3) S-Adenosylmethioninamine => 5'-Methylthioadenosine. S-Adenosylmethioninamine + Putrescine <=> 5'-Methylthioadenosine + Spermidine (R01920, EC 2.5.1.16). Catalysed by spermidine synthase: speE (PESP_a0043), PESP_a0220, speE (PESP_a3640), speE (PESP_b0107).
4) 5'-Methylthioadenosine => 5-Methylthio-D-ribose. 5'-Methylthioadenosine + H2O <=> Adenine + 5-Methylthio-D-ribose (R01401, EC 3.2.2.9). Catalysed by adenosylhomocysteine nucleosidase: mtnN (PESP_a0745).
5) 5-Methylthio-D-ribose => S-Methyl-5-thio-D-ribose 1-phosphate. ATP + 5-Methylthio-D-ribose <=> ADP + S-Methyl-5-thio-D-ribose 1-phosphate (R04143, EC 2.7.1.100). Catalysed by 5-methylthioribose kinase: PESP_a3751.
  Alternative to steps 4-5: 5'-Methylthioadenosine => S-Methyl-5-thio-D-ribose 1-phosphate. 5'-Methylthioadenosine + Orthophosphate <=> Adenine + S-Methyl-5-thio-D-ribose 1-phosphate (R01402, EC 2.4.2.28). Catalysed by purine-nucleoside/S-methyl-5'-thioadenosine phosphorylase / adenosine deaminase: yfiH (PESP_a1211).
6) S-Methyl-5-thio-D-ribose 1-phosphate <=> S-Methyl-5-thio-D-ribulose 1-phosphate (R04420, EC 5.3.1.23). Catalysed by methylthioribose-1-phosphate isomerase: mtnA (PESP_a3750).
7) S-Methyl-5-thio-D-ribulose 1-phosphate => 2,3-Diketo-5-methylthiopentyl-1-phosphate. S-Methyl-5-thio-D-ribulose 1-phosphate <=> 2,3-Diketo-5-methylthiopentyl-1-phosphate + H2O (R07392, EC 4.2.1.109). Catalysed by methylthioribulose-1-phosphate dehydratase: mtnB (PESP_a3746).
8) 2,3-Diketo-5-methylthiopentyl-1-phosphate => 2-Hydroxy-3-keto-5-methylthiopentenyl-1-phosphate. Reaction R07393. No gene is listed for this step.
9) 2-Hydroxy-3-keto-5-methylthiopentenyl-1-phosphate => 1,2-Dihydroxy-5-(methylthio)pent-1-en-3-one. Reaction R07394. No gene is listed for this step.
  Alternative to steps 8-9: 2,3-Diketo-5-methylthiopentyl-1-phosphate => 1,2-Dihydroxy-5-(methylthio)pent-1-en-3-one. 2,3-Diketo-5-methylthiopentyl-1-phosphate + H2O <=> 1,2-Dihydroxy-5-(methylthio)pent-1-en-3-one + Orthophosphate (R07395, EC 3.1.3.77). Catalysed by enolase-phosphatase E1: mtnC (PESP_a3748).
10) 1,2-Dihydroxy-5-(methylthio)pent-1-en-3-one => 4-Methylthio-2-oxobutanoic acid. 1,2-Dihydroxy-5-(methylthio)pent-1-en-3-one + Oxygen <=> 4-Methylthio-2-oxobutanoic acid + Formate (R07364, EC 1.13.11.54). Catalysed by 1,2-dihydroxy-3-keto-5-methylthiopentene dioxygenase: mtnD (PESP_a3749).
11) 4-Methylthio-2-oxobutanoic acid => L-Methionine. Reaction R07396 or R12507. No gene is listed for this step.

Further reactions:
  S-Adenosyl-L-homocysteine => S-Ribosyl-L-homocysteine. S-Adenosyl-L-homocysteine + H2O <=> S-Ribosyl-L-homocysteine + Adenine (R00194, EC 3.2.2.9). Catalysed by adenosylhomocysteine nucleosidase: mtnN.
  S-Adenosyl-L-methionine => S-Adenosyl-L-homocysteine. S-Adenosyl-L-methionine + DNA cytosine <=> S-Adenosyl-L-homocysteine + 5-Methylcytosine in DNA (R04858, EC 2.1.1.37). Catalysed by DNA (cytosine-5)-methyltransferase 1: dcm (PESP_a1717).
  L-Methionine => Methanethiol. L-Methionine + H2O <=> Methanethiol + Ammonia + 2-Oxobutanoate (R00654, EC 4.4.1.11). Catalysed by methionine-gamma-lyase: PESP_a2665.
  Methanethiol => L-Methionine. O-Acetyl-L-homoserine + Methanethiol <=> L-Methionine + Acetate (R00651, EC 2.5.1.49). Catalysed by O-acetylhomoserine (thiol)-lyase: metY (PESP_b0759).
  1,2-Dihydroxy-5-(methylthio)pent-1-en-3-one => 3-(Methylthio)propanoate. 1,2-Dihydroxy-5-(methylthio)pent-1-en-3-one + Oxygen <=> 3-(Methylthio)propanoate + Formate + CO (R07363, EC 1.13.11.53). Catalysed by 1,2-dihydroxy-3-keto-5-methylthiopentene dioxygenase: mtnD.
  L-Homoserine => O-Acetyl-L-homoserine. Acetyl-CoA + L-Homoserine <=> CoA + O-Acetyl-L-homoserine (R01776, EC 2.3.1.31). Catalysed by homoserine O-succinyltransferase/O-acetyltransferase: metA.
  O-Acetyl-L-homoserine => L-Homocysteine. O-Acetyl-L-homoserine + Hydrogen sulfide <=> L-Homocysteine + Acetate (R01287, EC 2.5.1.49). Catalysed by O-acetylhomoserine (thiol)-lyase: metY.
  O-Acetyl-L-homoserine => L-Homocysteine. O-Acetyl-L-homoserine + Thiosulfate + Thioredoxin + H+ <=> L-Homocysteine + Sulfite + Thioredoxin disulfide + Acetate (R02026). Catalysed by cystathionine gamma-synthase: metB; O-acetylhomoserine (thiol)-lyase: metY.
  O-Acetyl-L-homoserine => L-Cystathionine. O-Acetyl-L-homoserine + L-Cysteine <=> L-Cystathionine + Acetate (R03217, EC 2.5.1.48). Catalysed by cystathionine gamma-synthase: metB.
  O-Succinyl-L-homoserine => 2-Oxobutanoate. O-Succinyl-L-homoserine + H2O <=> 2-Oxobutanoate + Succinate + Ammonia (R00999, EC 2.5.1.48). Catalysed by cystathionine gamma-synthase: metB.
  2-Oxobutanoate <=> (S)-2-Aminobutanoate. (S)-2-Aminobutanoate + 2-Oxoglutarate <=> 2-Oxobutanoate + L-Glutamate (R10991, EC 2.6.1.42). Catalysed by branched-chain amino acid aminotransferase: ilvE (PESP_a2287).
  (S)-2-Aminobutanoate => gamma-L-Glutamyl-L-2-aminobutyrate. ATP + L-Glutamate + (S)-2-Aminobutanoate <=> ADP + Orthophosphate + gamma-L-Glutamyl-L-2-aminobutyrate (R10993, EC 6.3.2.2). Catalysed by glutamate---cysteine ligase: gshA (PESP_a1214).
  O-Succinyl-L-homoserine => L-Homocysteine. O-Succinyl-L-homoserine + Hydrogen sulfide <=> L-Homocysteine + Succinate (R01288, EC 2.5.1.48). Catalysed by cystathionine gamma-synthase: metB.
  L-Cysteine <=> Pyruvate. L-Cysteine + H2O <=> Hydrogen sulfide + Pyruvate + Ammonia (R00782, EC 4.4.1.13). Catalysed by cysteine-S-conjugate beta-lyase: metC.
  3-Sulfino-L-alanine => 3-Sulfinylpyruvate. 3-Sulfino-L-alanine + 2-Oxoglutarate <=> 3-Sulfinylpyruvate + L-Glutamate (R02619, EC 2.6.1.1). Catalysed by aspartate aminotransferase: aspC (PESP_a1233).
  L-Cysteine <=> Mercaptopyruvate. L-Cysteine + 2-Oxoglutarate <=> Mercaptopyruvate + Glutamate (R00896, EC 2.6.1.1). Catalysed by aspartate aminotransferase: aspC.
  L-Cysteate <=> 3-Sulfopyruvate. L-Cysteate + 2-Oxoglutarate <=> 3-Sulfopyruvate + L-Glutamate (R02433, EC 2.6.1.1). Catalysed by aspartate aminotransferase: aspC.
  L-Cystine => Thiocysteine. L-Cystine + H2O <=> Pyruvate + Ammonia + Thiocysteine (R02408, EC 4.4.1.13). Catalysed by cysteine-S-conjugate beta-lyase: metC.
  L-Serine => Dehydroalanine. L-Serine <=> Dehydroalanine + H2O (R00590, EC 4.3.1.17). Catalysed by L-serine dehydratase: sdaA (PESP_a2454).
  O-Phospho-L-serine <=> 3-Phosphonooxypyruvate. O-Phospho-L-serine + 2-Oxoglutarate <=> 3-Phosphonooxypyruvate + L-Glutamate (R04173, EC 2.6.1.52). Catalysed by phosphoserine aminotransferase: serC (PESP_a1834).
  3-Phosphonooxypyruvate <=> 3-Phospho-D-glycerate. 3-Phospho-D-glycerate + NAD+ <=> 3-Phosphonooxypyruvate + NADH + H+ (R01513, EC 1.1.1.95). Catalysed by D-3-phosphoglycerate dehydrogenase / 2-oxoglutarate reductase: serA (PESP_a3032).
  O-Phospho-L-serine => L-Cysteine. O-Phospho-L-serine + Hydrogen sulfide <=> L-Cysteine + Orthophosphate (R07274, EC 2.5.1.47). Catalysed by cysteine synthase: cysK.
  L-Methionine S-oxide => L-Methionine. L-Methionine + Thioredoxin disulfide + H2O <=> L-Methionine S-oxide + Thioredoxin (R02025, EC 1.8.4.14). Catalysed by L-methionine (R)-S-oxide reductase: PESP_a1232, PESP_a2101.
  (2R)-3-Sulfolactate <=> 3-Sulfopyruvate. (2R)-3-Sulfolactate + NAD+ <=> 3-Sulfopyruvate + NADH + H+ (R07136, EC 1.1.1.37). Catalysed by malate dehydrogenase: mdh (PESP_a3389).

Modules complete in this genome:
  Cysteine biosynthesis, serine => cysteine (M00021)
  Methionine biosynthesis, aspartate => homoserine => methionine (M00017)
